MapMan bin: Cell wall organisation > cell wall proteins > hydroxyproline-rich glycoprotein activities > extensin activities > extensin glycosylation > alpha-1,3-arabinofuranosyltransferase (ExAD)
Species: Arabidopsis thaliana
Database: MapMan bin assignment (MapMan store resource 532)
Identifier: 21.4.1.3.3.5
Parent bin: Cell wall organisation > cell wall proteins > hydroxyproline-rich glycoprotein activities > extensin activities > extensin glycosylation

Genes assigned to this bin (1):
- AT3G57630 (exostosin family protein)
